UDP-N-acetyl-alpha-D-glucosamine biosynthesis in Ceratocystis platani

Class: Nucleotide-sugar biosynthesis. Proteins placed by automatic annotation (unreviewed entries).

Sub-pathway: N-acetyl-alpha-D-glucosamine 1-phosphate from alpha-D-glucosamine 6-phosphate (route I)
Step 1 of 2: glucosamine-phosphate N-acetyltransferase (EC 2.3.1.4). Genes: GNA1 (CFO_g1709, A0A0F8B5Q2)
  D-glucosamine 6-phosphate + acetyl-CoA = N-acetyl-D-glucosamine 6-phosphate + CoA + H(+) [RHEA:10292]
Step 2 of 2: phosphoacetylglucosamine mutase (EC 5.4.2.3). Genes: AGM1 (CFO_g2279, A0A0F8BS23)
  N-acetyl-alpha-D-glucosamine 1-phosphate = N-acetyl-D-glucosamine 6-phosphate [RHEA:23804]

Sub-pathway: alpha-D-glucosamine 6-phosphate from D-fructose 6-phosphate
Step 1 of 1: glutamine--fructose-6-phosphate transaminase (isomerizing) (EC 2.6.1.16). Genes: GFA1 (CFO_g658, A0A0F8BWS4)
  D-fructose 6-phosphate + L-glutamine = D-glucosamine 6-phosphate + L-glutamate [RHEA:13237]

Not placed at a step:
Other members. Genes: CFO_g3684 (A0A0F8B2C0)
